Sulfur Metabolism (Methanesulfonate) (SMP0644941)

Organism: Mitsuokella multacida DSM 20544
Category: Metabolite Pathway / Metabolic
Propagated by homology from SMP0000944

Reactions among these elements:
1. 2-Aminoacrylic acid => 2-iminopropanoate
2. 2-iminopropanoate + Water + Hydrogen Ion => Ammonium + Pyruvic acid
3. O-Acetylserine + Hydrogen sulfide => Hydrogen Ion + Acetic acid + L-Cysteine; catalyst: cysteine synthase
4. O-Acetylserine => Hydrogen Ion + Acetic acid + L-Cysteine; catalyst: cysteine synthase

Compounds and other labels in the diagram:
2-Aminoacrylic acid; 2-iminopropanoate; Acetic acid; Adenosine 3',5'-diphosphate; Adenosine phosphosulfate; Aminoacetaldehyde; Ammonium; Cyanide; Flavin Mononucleotide; FMNH2; Hydrogen sulfide; L-Cysteine; Magnesium; methanesulfonate; NADP; NADPH; O-Acetylserine; oxidized thioredoxin ; Oxoglutaric acid; Phosphoadenosine phosphosulfate; Protein; Pyridoxal 5'-phosphate; Pyruvic acid; reduced thioredoxin; Succinic acid; Sulfate; Sulfite; Taurine; Thiocyanate; Thiosulfate; Betaine aldehyde

Summary:
The sulfur metabolism pathway starts in three possible ways. The first is the uptake of sulfate through an active transport reaction via a sulfate transport system containing an ATP-binding protein which hydrolyses ATP. Sulfate is converted by the sulfate adenylyltransferase enzymatic complex to adenosine phosphosulfate through the addition of adenine from a molecule of ATP, along with one phosphate group. Adenosine phosphosulfate is further converted to phoaphoadenosine phosphosulfate through an ATP hydrolysis and dehydrogenation reaction by the adenylyl-sulfate kinase. Phoaphoadenosine phosphosulfate is finally dehydrogenated and converted to sulfite by phosphoadenosine phosphosulfate reductase. This reaction requires magnesium, and adenosine 3',5'-diphosphate is the bi-product. A thioredoxin is also oxidized. Sulfite can also be produced from the dehydrogenation of cyanide along with the conversion of thiosulfate to thiocyanate by the thiosulfate sulfurtransferase enzymatic complex. Sulfite next undergoes a series of reactions that lead to the production of pyruvic acid, which is a precursor for pathways such as gluconeogenesis. The first reaction in this series is the conversion of sulfite to hydrogen sulfide through hygrogenation and the deoxygenation of sulfite to form a water molecule. The reaction is catalyzed by the sulfite reductase [NADPH] flavoprotein alpha and beta components. Siroheme, 4Fe-4S, flavin mononucleotide, and FAD function as cofactors or prosthetic groups. Hydrogen sulfide next undergoes dehydrogenation in a reversible reaction to form L-Cysteine and acetic acid, via the cysteine synthase complex and the coenzyme pyridoxal 5'-phosphate. L-Cysteine is dehydrogenated and converted to 2-aminoacrylic acid (a bronsted acid) and hydrogen sulfide(which may be reused) by a larger enzymatic complex composed of cysteine synthase A/B, protein malY, cystathionine-β-lyase, and tryptophanase, along with the coenzyme pyridoxal 5'-phosphate. 2-aminoacrylic acid isomerizes to 2-iminopropanoate, which along with a water molecule and a hydrogen ion is lastly converted to pyruvic acid and ammonium in a spontaneous fashion. The second possible initial starting point for sulfur metabolism is the import of taurine(an alternate sulfur source) into the cytoplasm via the taurine ABC transporter complex. Taurine, oxoglutaric acid, and oxygen are converted to sulfite by the alpha-ketoglutarate-dependent taurine dioxygenase. Carbon dioxide, succinic acid, and aminoacetaldehyde are bi-products of this reaction. Sulfite next enters pyruvic acid synthesis as already described. The third variant of sulfur metabolism starts with the import of an alkyl sulfate, in this case 1-butanesulfonate, into the cytoplasm via an aliphatic sulfonate ABC transporter complex which hydrolyses ATP. 1-butanesulfonate is dehydrogenated and along with oxygen is converted to sulfite and betaine aldehyde by the FMNH2-dependent alkanesulfonate monooxygenase enzyme. Water and flavin mononucleotide(which is used in a subsequent reaction as a prosthetic group) are also produced. Sulfite is next converted to pyruvic acid by the process already described.